Fructose and mannose metabolism - Nitrosomonas stercoris
KEGG pathway nst00051
Organism: Nitrosomonas stercoris (Prokaryotes > Bacteria > Betaproteobacteria > Nitrosomonas)
Genes are placed on KEGG's reference pathway by orthology. The organism may not use every step.
Class: Metabolism > Carbohydrate metabolism

[GDP-Man biosynthesis, Fru-6P => GDP-Man (module M01000, complete in this genome)]
(1) D-Fructose 6-phosphate <=> D-Mannose 6-phosphate. D-Mannose 6-phosphate <=> D-Fructose 6-phosphate (R00772, EC 5.3.1.8). Catalysed by mannose-1-phosphate guanylyltransferase / mannose-6-phosphate isomerase: Nstercoris_01842.
(2) D-Mannose 6-phosphate <=> D-Mannose 1-phosphate (R01818, EC 5.4.2.8). Catalysed by phosphomannomutase / phosphoglucomutase: Nstercoris_00242.
(3) D-Mannose 1-phosphate => GDP-mannose. GTP + D-Mannose 1-phosphate <=> Diphosphate + GDP-mannose (R00885, EC 2.7.7.13). Catalysed by mannose-1-phosphate guanylyltransferase / mannose-6-phosphate isomerase: Nstercoris_01842.

[Further reactions]
- D-Fructose => D-Fructose 6-phosphate. ATP + D-Fructose <=> ADP + D-Fructose 6-phosphate (R00760, EC 2.7.1.4). Catalysed by fructokinase: Nstercoris_01930.
- D-Fructose 6-phosphate => D-Fructose 1,6-bisphosphate. ATP + D-Fructose 6-phosphate <=> ADP + D-Fructose 1,6-bisphosphate (R00756, EC 2.7.1.11). Catalysed by ATP-dependent phosphofructokinase / diphosphate-dependent phosphofructokinase: Nstercoris_00062.
- D-Fructose 1,6-bisphosphate => D-Fructose 6-phosphate. D-Fructose 1,6-bisphosphate + H2O <=> D-Fructose 6-phosphate + Orthophosphate (R00762, EC 3.1.3.11). Catalysed by fructose-1,6-bisphosphatase I: Nstercoris_01947.
- D-Fructose 6-phosphate <=> D-Fructose 1,6-bisphosphate. Diphosphate + D-Fructose 6-phosphate <=> Orthophosphate + D-Fructose 1,6-bisphosphate (R00764, EC 2.7.1.90). Catalysed by ATP-dependent phosphofructokinase / diphosphate-dependent phosphofructokinase: Nstercoris_00062.
- D-Fructose 1,6-bisphosphate <=> D-Glyceraldehyde 3-phosphate. D-Fructose 1,6-bisphosphate <=> Glycerone phosphate + D-Glyceraldehyde 3-phosphate (R01068, EC 4.1.2.13). Catalysed by fructose-bisphosphate aldolase, class II: Nstercoris_01666.
- D-Glyceraldehyde 3-phosphate <=> Glycerone phosphate (R01015, EC 5.3.1.1). Catalysed by triosephosphate isomerase (TIM): Nstercoris_00635.
- D-Fructose 1-phosphate <=> Glycerone phosphate + D-Glyceraldehyde (R02568, EC 4.1.2.13). Catalysed by fructose-bisphosphate aldolase, class II: Nstercoris_01666.
- D-Mannose => D-Mannose 6-phosphate. Protein N(pi)-phospho-L-histidine + D-Mannose <=> Protein histidine + D-Mannose 6-phosphate (R02630, EC 2.7.1.191). Catalysed by mannose PTS system EIIA component: Nstercoris_02229.
- L-Fuculose 1-phosphate => (S)-Lactaldehyde + Glycerone phosphate. L-Fuculose 1-phosphate <=> Glycerone phosphate + (S)-Lactaldehyde (R02262, EC 4.1.2.17). Catalysed by L-fuculose-phosphate aldolase: Nstercoris_01103.

[Modules complete in this genome]
- GDP-Man biosynthesis, Fru-6P => GDP-Man (M01000)
